EMBL GEMs Ferrimonas senticii DSM 18821: Pentose phosphate pathway
Organism: Ferrimonas senticii DSM 18821
11 reactions and 11 genes.
The model file names no subsystems; reactions are grouped by the subsystem or pathway that their identifiers have in BiGG, VMH, KEGG or MetaCyc, so a group may be only a fragment of its pathway.

reaction | equation | compartment | EC | gene rule | PMID
Glucose 6-phosphate dehydrogenase | D-Glucose 6-phosphate + NADP+ <-> 6-phospho-D-glucono-1,5-lactone + H+ + NADPH | cytosol | 1.1.1.49 | WP_035386877.1 | -
6-phosphogluconolactonase | 6-phospho-D-glucono-1,5-lactone + H2O -> 6-Phospho-D-gluconate + H+ | cytosol | 3.1.1.31 | WP_028115295.1 | -
6-phosphogluconate dehydratase | 6-Phospho-D-gluconate -> 2-Dehydro-3-deoxy-D-gluconate 6-phosphate + H2O | cytosol | 4.2.1.12 | WP_028115296.1 | -
2-dehydro-3-deoxy-phosphogluconate aldolase | 2-Dehydro-3-deoxy-D-gluconate 6-phosphate -> Glyceraldehyde 3-phosphate + Pyruvate | cytosol | 4.1.2.55 | WP_028115297.1 or WP_028115965.1 | -
Transaldolase | Glyceraldehyde 3-phosphate + Sedoheptulose 7-phosphate <-> D-Erythrose 4-phosphate + D-Fructose 6-phosphate | cytosol | 2.2.1.2 | WP_028117682.1 | -
Transketolase | D-Erythrose 4-phosphate + D-Xylulose 5-phosphate <-> D-Fructose 6-phosphate + Glyceraldehyde 3-phosphate | cytosol | 2.2.1.1 | WP_028117952.1 | -
Transketolase | Alpha-D-Ribose 5-phosphate + D-Xylulose 5-phosphate <-> Glyceraldehyde 3-phosphate + Sedoheptulose 7-phosphate | cytosol | 2.2.1.1 | WP_028117952.1 | -
Phosphogluconate dehydrogenase | 6-Phospho-D-gluconate + NADP+ -> CO2 + NADPH + D-Ribulose 5-phosphate | cytosol | 1.1.1.44 | WP_028115422.1 | -
Ribulose 5-phosphate 3-epimerase | D-Ribulose 5-phosphate <-> D-Xylulose 5-phosphate | cytosol | 5.1.3.1 | WP_028116221.1 | -
Ribose-5-phosphate isomerase | Alpha-D-Ribose 5-phosphate <-> D-Ribulose 5-phosphate | cytosol | 5.3.1.6 | WP_028116891.1 | -
Glucose 6 phosphate isomerase | D-Glucose 6-phosphate <-> Beta D glucose 6 phosphate | cytosol | 5.3.1.9 | WP_028117683.1 | -